Organism: Tarenaya hassleriana
Source: MapMan bin assignment (PLAZA 5.0)

Genes assigned to this bin (2):
- THA.LOC104821003
- THA.LOC104821705

MapMan bin: Cellular respiration > glycolysis > cytosolic glycolysis > phosphoglycerate mutase
Identifier: 2.1.1.6
Parent bin: Cellular respiration > glycolysis > cytosolic glycolysis
